A KEGG organism pathway
Organism: Acetohalobium arabaticum (Prokaryotes > Bacteria > Clostridia > Acetohalobium)
Derived from the reference map by orthology, which does not show that the pathway is active here.

Genes
* Acear_1255: Heat shock protein Hsp90 [K04079]
* Acear_0200: heat shock protein Hsp20 [K13993]
* Acear_1275: Molecular chaperone (small heat shock protein) [K13993]
* Acear_1276: heat shock protein Hsp20 [K13993]

The pathway described above: Protein processing in endoplasmic reticulum - Acetohalobium arabaticum
KEGG pathway aar04141
Class: Genetic Information Processing > Folding, sorting and degradation

The endoplasmic reticulum (ER) is a subcellular organelle where proteins are folded with the help of lumenal chaperones. Newly synthesized peptides enter the ER via the sec61 pore and are glycosylated. Correctly folded proteins are packaged into transport vesicles that shuttle them to the Golgi complex. Misfolded proteins are retained within the ER lumen in complex with molecular chaperones. Proteins that are terminally misfolded bind to BiP and are directed toward degradation through the proteasome in a process called ER-associated degradation (ERAD). Accumulation of misfolded proteins in the ER causes ER stress and activates a signaling pathway called the unfolded protein response (UPR). In certain severe situations, however, the protective mechanisms activated by the UPR are not sufficient to restore normal ER function and cells die by apoptosis.
